Organism: Spirosoma linguale DSM 74, genome GCA_000024525.1 (Bacteroidota); 9 of 11 orthologous groups of one pathway present.

- Gdh, Glucose 1-dehydrogenase (COG1063; EC 1.1.1.47): Slin_1260 (ADB37310.1, 339 aa), Slin_3665 (ADB39671.1, 388 aa), Slin_3669 (ADB39675.1, 386 aa), Slin_4070 (ADB40057.1, 734 aa), Slin_4200 (ADB40185.1, 385 aa), Slin_4509 (ADB40489.1, 343 aa), Slin_4601 (ADB40579.1, 396 aa), Slin_5217 (ADB41189.1, 384 aa)
- Gld, Glucose 1-dehydrogenase (COG2303; EC 1.1.5.9): Slin_0454 (ADB36518.1, 570 aa), Slin_1025 (ADB37076.1, 573 aa), Slin_1371 (ADB37421.1, 584 aa), Slin_1891 (ADB37936.1, 570 aa), Slin_2017 (ADB38062.1, 581 aa), Slin_2515 (ADB38533.1, 518 aa), Slin_4367 (ADB40348.1, 554 aa), Slin_4690 (ADB40668.1, 570 aa), Slin_4949 (ADB40927.1, 574 aa), Slin_5469 (ADB41435.1, 526 aa), Slin_5620 (ADB41585.1, 579 aa), Slin_5650 (ADB41615.1, 559 aa), Slin_5806 (ADB41771.1, 570 aa), Slin_6563 (ADB42520.1, 569 aa)
- Gnl, Gluconolactonase (COG3386; EC 3.1.1.17): Slin_0076 (ADB36149.1, 307 aa), Slin_0374 (ADB36438.1, 288 aa), Slin_2519 (ADB38537.1, 545 aa), Slin_3203 (ADB39214.1, 342 aa), Slin_3667 (ADB39673.1, 343 aa), Slin_3982 (ADB39972.1, 305 aa), Slin_4323 (ADB40305.1, 352 aa), Slin_5084 (ADB41059.1, 316 aa), Slin_5720 (ADB41685.1, 368 aa)
- GntF, Gluconate kinase (COG1070; EC 2.7.1.12): Slin_0411 (ADB36475.1, 495 aa), Slin_1805 (ADB37850.1, 474 aa), Slin_4247 (ADB40231.1, 492 aa)
- Gad, Gluconate dehydratase (COG4948; EC 4.2.1.39): Slin_0013 (ADB36087.1, 366 aa), Slin_0611 (ADB36675.1, 377 aa), Slin_1068 (ADB37119.1, 434 aa), Slin_1934 (ADB37979.1, 355 aa), Slin_2020 (ADB38065.1, 366 aa), Slin_3945 (ADB39935.1, 413 aa), Slin_3948 (ADB39938.1, 451 aa), Slin_3949 (ADB39939.1, 388 aa), Slin_5368 (ADB41336.1, 490 aa), Slin_6070 (ADB42032.1, 474 aa), Slin_6193 (ADB42152.1, 425 aa), Slin_6349 (ADB42308.1, 340 aa)
- CutA, Glyceraldehyde dehydrogenase large chain (COG1529; EC 1.2.99.8): Slin_0113 (ADB36185.1, 743 aa), Slin_1104 (ADB37155.1, 717 aa), Slin_2184 (ADB38208.1, 736 aa), Slin_2191 (ADB38213.1, 743 aa), Slin_2369 (ADB38389.1, 748 aa), Slin_4033 (ADB40023.1, 740 aa), Slin_5427 (ADB41394.1, 734 aa), Slin_6242 (ADB42201.1, 758 aa)
- CutB, Glyceraldehyde dehydrogenase medium chain (COG1319; EC 1.2.99.8): Slin_0112 (ADB36184.1, 337 aa), Slin_2183 (ADB38207.1, 316 aa), Slin_2190 (ADB38212.1, 339 aa), Slin_2370 (ADB38390.1, 331 aa)
- CutC, Glyceraldehyde dehydrogenase small chain (COG2080; EC 1.2.99.8): Slin_0111 (ADB36183.1, 214 aa), Slin_1103 (ADB37154.1, 163 aa), Slin_2182 (ADB38206.1, 212 aa), Slin_2189 (ADB38211.1, 215 aa), Slin_2371 (ADB38391.1, 180 aa), Slin_5426 (ADB41393.1, 187 aa), Slin_6243 (ADB42202.1, 151 aa)
- GarK, Glycerate 2-kinase (COG1929; EC 2.7.1.165): Slin_1926 (ADB37971.1, 371 aa)
Not found in this genome: GntK (COG3265), GckA (COG2379)

Pathway or system: Non-phosphorylated Entner-Doudoroff pathway.
